One subsystem of ecModel (Yeast-Species-GEMs, ec_Saccharomyces_eubayanus_GEM), a genome-scale metabolic model of Saccharomyces eubayanus: 18 reactions and 11 genes.

1. aldehyde dehydrogenase (3-aminopropanal, NAD), EC 1.2.1.3
   3-aminopropanal + H2O + NAD => beta-alanine + 2 H+ + NADH  (cytoplasm)
   Genes: A0A0L8RDC9_SACEU or A0A0L8RDI5_SACEU

2. aldehyde dehydrogenase (acetaldehyde, NADP), EC 1.2.1.4
   acetaldehyde + H2O + NADP(+) => acetate + 2 H+ + NADPH  (cytoplasm)
   Genes: A0A0L8R9Z8_SACEU or A0A0L8RBL6_SACEU or A0A0L8RKK9_SACEU

3. aldehyde dehydrogenase (acetylaldehyde, NAD), EC 1.2.1.5
   acetaldehyde + H2O + NAD => acetate + 2 H+ + NADH  (mitochondrion)
   Genes: A0A0L8R9Z8_SACEU or A0A0L8RBL6_SACEU or A0A0L8RKK9_SACEU

4. aldehyde dehydrogenase (acetylaldehyde, NADP), EC 1.2.1.5
   acetaldehyde + H2O + NADP(+) => acetate + 2 H+ + NADPH  (mitochondrion)
   Genes: A0A0L8R9Z8_SACEU or A0A0L8RBL6_SACEU or A0A0L8RKK9_SACEU

5. aldehyde dehydrogenase (indole-3-acetaldehyde, NAD), EC 1.2.1.5
   H2O + indol-3-ylacetaldehyde + NAD => 2 H+ + indole-3-acetate + NADH  (mitochondrion)
   Genes: A0A0L8R9Z8_SACEU or A0A0L8RBL6_SACEU or A0A0L8RKK9_SACEU

6. aldehyde dehydrogenase (indole-3-acetaldehyde, NADP), EC 1.2.1.4
   H2O + indol-3-ylacetaldehyde + NADP(+) => 2 H+ + indole-3-acetate + NADPH  (cytoplasm)
   Genes: A0A0L8R9Z8_SACEU or A0A0L8RBL6_SACEU or A0A0L8RKK9_SACEU

7. aldehyde dehydrogenase (indole-3-acetaldehyde, NADP), EC 1.2.1.5
   H2O + indol-3-ylacetaldehyde + NADP(+) => 2 H+ + indole-3-acetate + NADPH  (mitochondrion)
   Genes: A0A0L8R9Z8_SACEU or A0A0L8RBL6_SACEU or A0A0L8RKK9_SACEU

8. aldehyde dehydrogenase (phenylacetaldehyde, NAD), EC 1.2.1.3
   H2O + NAD + phenylacetaldehyde => 2 H+ + NADH + phenylacetic acid  (cytoplasm)
   Genes: A0A0L8RDI5_SACEU

9. Aminobutyraldehyde dehydrogenase, EC 1.2.1.5
   4-aminobutanal + H2O + NAD => gamma-aminobutyrate + 2 H+ + NADH  (mitochondrion)
   Genes: A0A0L8R9Z8_SACEU or A0A0L8RBL6_SACEU or A0A0L8RKK9_SACEU

10. ATP phosphoribosyltransferase, EC 2.4.2.17
   ATP + PRPP => 5-phosphoribosyl-ATP + diphosphate  (cytoplasm)
   Genes: A0A0L8RKM6_SACEU

11. phosphoribosyl-ATP pyrophosphatase, EC 1.1.1.23, 3.5.4.19, 3.6.1.31
   5-phosphoribosyl-ATP + H2O => 1-(5-phosphoribosyl)-5'-AMP + diphosphate + H+  (cytoplasm)
   Genes: A0A0L8RMY7_SACEU

12. phosphoribosyl-AMP cyclohydrolase, EC 1.1.1.23, 3.5.4.19, 3.6.1.31
   1-(5-phosphoribosyl)-5'-AMP + H2O => 1-(5-phospho-D-ribosyl)-5-[(5-phospho-D-ribosylamino)methylideneamino]imidazole-4-carboxamide  (cytoplasm)
   Genes: A0A0L8RMY7_SACEU

13. 1-(5-phosphoribosyl)-5-[(5-phosphoribosylamino)methylideneamino)imidazole-4-carboxamide isomerase (No1)
   1-(5-phospho-D-ribosyl)-5-[(5-phospho-D-ribosylamino)methylideneamino]imidazole-4-carboxamide + 8.6806e-06 prot_A0A0L8RHA8 => 5-[(5-phospho-1-deoxy-D-ribulos-1-ylamino)methylideneamino]-1-(5-phospho-D-ribosyl)imidazole-4-carboxamide  (cytoplasm)
   Genes: A0A0L8RHA8_SACEU

14. Imidazole-glycerol-3-phosphate synthase (No1)
   5-[(5-phospho-1-deoxy-D-ribulos-1-ylamino)methylideneamino]-1-(5-phospho-D-ribosyl)imidazole-4-carboxamide + L-glutamine + 2.3742e-05 prot_A0A0L8RM65 => AICAR + D-erythro-1-(imidazol-4-yl)glycerol 3-phosphate + H+ + L-glutamate  (cytoplasm)
   Genes: A0A0L8RM65_SACEU

15. imidazoleglycerol-phosphate dehydratase (No1)
   D-erythro-1-(imidazol-4-yl)glycerol 3-phosphate + 0.00010753 prot_A0A0L8RBD4 => 3-(imidazol-4-yl)-2-oxopropyl dihydrogen phosphate + H2O  (cytoplasm)
   Genes: A0A0L8RBD4_SACEU

16. histidinol-phosphate transaminase, EC 2.6.1.9
   3-(imidazol-4-yl)-2-oxopropyl dihydrogen phosphate + L-glutamate => 2-oxoglutarate + L-histidinol phosphate  (cytoplasm)
   Genes: A0A0L8RH64_SACEU

17. histidinol dehydrogenase, EC 1.1.1.23, 3.5.4.19, 3.6.1.31
   H2O + L-histidinol + 2 NAD => 3 H+ + L-histidine + 2 NADH  (cytoplasm)
   Genes: A0A0L8RMY7_SACEU

18. acetaldehyde dehydrogenase, EC 1.2.1.3
   acetaldehyde + H2O + NAD => acetate + H+ + NADH  (cytoplasm)
   Genes: A0A0L8RDI5_SACEU or A0A0L8R9Z8_SACEU or A0A0L8RBL6_SACEU or A0A0L8RDC9_SACEU or A0A0L8RKK9_SACEU

Subsystem: Histidine metabolism